Organism: Populus trichocarpa
Source: MapMan bin assignment (PLAZA 5.0)

Genes assigned to this bin (4):
LOC18105620, LOC7454033, LOC7467512, LOC7498053

MapMan bin: RNA processing > mRNA silencing > miRNA pathway > miRNA recruiting factor (AGO1/AGO10)
Identifier: 16.9.2.7
Parent bin: RNA processing > mRNA silencing > miRNA pathway
